# One carbon pool by folate - Polynucleobacter arcticus
KEGG pathway pard00670
Organism: Polynucleobacter arcticus (Prokaryotes > Bacteria > Betaproteobacteria > Polynucleobacter)
Genes are placed on KEGG's reference pathway by orthology. The organism may not use every step.
Class: Metabolism > Metabolism of cofactors and vitamins

C1-unit interconversion, prokaryotes (module M00140, partly present)
1. Tetrahydrofolate <=> 5,10-Methylenetetrahydrofolate. 5,10-Methylenetetrahydrofolate + Glycine + H2O <=> Tetrahydrofolate + L-Serine (R00945, EC 2.1.2.1). Catalysed by glycine hydroxymethyltransferase: glyA (DN92_01425).
2. 5,10-Methylenetetrahydrofolate <=> 5,10-Methenyltetrahydrofolate. 5,10-Methylenetetrahydrofolate + NADP+ <=> 5,10-Methenyltetrahydrofolate + NADPH (R01220, EC 1.5.1.5). Catalysed by methylenetetrahydrofolate dehydrogenase (NADP+) / methenyltetrahydrofolate cyclohydrolase: DN92_05125.
3. 5,10-Methenyltetrahydrofolate <=> 10-Formyltetrahydrofolate. 5,10-Methenyltetrahydrofolate + H2O <=> 10-Formyltetrahydrofolate + H+ (R01655, EC 3.5.4.9). Catalysed by methylenetetrahydrofolate dehydrogenase (NADP+) / methenyltetrahydrofolate cyclohydrolase: DN92_05125.
4. 10-Formyltetrahydrofolate <=> Tetrahydrofolate. Reaction R00943. No gene is listed for this step.

Methionine degradation (module M00035, partly present)
1. L-Methionine => S-Adenosyl-L-methionine. Orthophosphate + Diphosphate + S-Adenosyl-L-methionine <=> ATP + L-Methionine + H2O (R00177, EC 2.5.1.6). Catalysed by S-adenosylmethionine synthetase: DN92_03505, DN92_10220.
2. S-Adenosyl-L-methionine => S-Adenosyl-L-homocysteine. Reaction R04858. No gene is listed for this step.
3. S-Adenosyl-L-homocysteine => L-Homocysteine. S-Adenosyl-L-homocysteine + H2O <=> Adenosine + L-Homocysteine (R00192, EC 3.13.2.1). Catalysed by adenosylhomocysteinase: DN92_10215.
4. L-Serine + L-Homocysteine => L-Cystathionine. Reaction R01290. No gene is listed for this step.

Further reactions
* 5-Methyltetrahydrofolate <=> Tetrahydrofolate. 5-Methyltetrahydrofolate + L-Homocysteine <=> Tetrahydrofolate + L-Methionine (R00946, EC 2.1.1.13). Catalysed by 5-methyltetrahydrofolate--homocysteine methyltransferase: DN92_10085, DN92_10090.
* 5,10-Methylenetetrahydrofolate <=> Dihydrofolate. dUMP + 5,10-Methylenetetrahydrofolate <=> Dihydrofolate + dTMP (R02101, EC 2.1.1.45). Catalysed by thymidylate synthase: DN92_08100.
* Dihydrofolate <=> Tetrahydrofolate. Tetrahydrofolate + NAD+ <=> Dihydrofolate + NADH + H+ (R00936, EC 1.5.1.3). Catalysed by dihydrofolate reductase: DN92_08105.
* Dihydrofolate <=> Tetrahydrofolate. Tetrahydrofolate + NADP+ <=> Dihydrofolate + NADPH + H+ (R00939, EC 1.5.1.3). Catalysed by dihydrofolate reductase: DN92_08105.
* 5,10-Methylenetetrahydrofolate => 5-Methyltetrahydrofolate. 5-Methyltetrahydrofolate + NAD+ <=> 5,10-Methylenetetrahydrofolate + NADH + H+ (R07168, EC 1.5.1.54). Catalysed by methylenetetrahydrofolate reductase (NADH): metF (DN92_10210).
* Folinic acid => 5,10-Methenyltetrahydrofolate. ATP + Folinic acid + H+ <=> ADP + Orthophosphate + 5,10-Methenyltetrahydrofolate (R02301, EC 6.3.3.2). Catalysed by 5-formyltetrahydrofolate cyclo-ligase: DN92_10205.
* 5,10-Methenyltetrahydrofolate => Tetrahydrofolate. 5'-Phosphoribosylglycinamide + 5,10-Methenyltetrahydrofolate + H2O <=> 5'-Phosphoribosyl-N-formylglycinamide + Tetrahydrofolate (R04326, EC 2.1.2.2). Catalysed by phosphoribosylglycinamide formyltransferase 1: DN92_08980.
* 10-Formyltetrahydrofolate => Tetrahydrofolate. 10-Formyltetrahydrofolate + H2O <=> Formate + Tetrahydrofolate (R00944, EC 3.5.1.10). Catalysed by formyltetrahydrofolate deformylase: purU (DN92_04100).
* 10-Formyltetrahydrofolate <=> Tetrahydrofolate. 10-Formyltetrahydrofolate + 5'-Phosphoribosylglycinamide <=> Tetrahydrofolate + 5'-Phosphoribosyl-N-formylglycinamide (R04325, EC 2.1.2.2). Catalysed by phosphoribosylglycinamide formyltransferase 1: DN92_08980.
* 10-Formyltetrahydrofolate <=> Tetrahydrofolate. 10-Formyltetrahydrofolate + 1-(5'-Phosphoribosyl)-5-amino-4-imidazolecarboxamide <=> Tetrahydrofolate + 1-(5'-Phosphoribosyl)-5-formamido-4-imidazolecarboxamide (R04560, EC 2.1.2.3). Catalysed by phosphoribosylaminoimidazolecarboxamide formyltransferase / IMP cyclohydrolase: purH (DN92_09565).
* Folate => Tetrahydrofolate. Tetrahydrofolate + 2 NAD+ <=> Folate + 2 NADH + 2 H+ (R00937, EC 1.5.1.3). Catalysed by dihydrofolate reductase: DN92_08105.
* Folate => Tetrahydrofolate. Tetrahydrofolate + 2 NADP+ <=> Folate + 2 NADPH + 2 H+ (R00940, EC 1.5.1.3). Catalysed by dihydrofolate reductase: DN92_08105.
* Folate <=> Dihydrofolate. Dihydrofolate + NAD+ <=> Folate + NADH + H+ (R02235, EC 1.5.1.3). Catalysed by dihydrofolate reductase: DN92_08105.
* Folate <=> Dihydrofolate. Dihydrofolate + NADP+ <=> Folate + NADPH + H+ (R02236, EC 1.5.1.3). Catalysed by dihydrofolate reductase: DN92_08105.

Other genes on the map
* lpdA (DN92_05150): dihydrolipoyl dehydrogenase [K00382; EC 1.8.1.4]
* lpdA (DN92_06025): dihydrolipoyl dehydrogenase [K00382; EC 1.8.1.4]
* gcvH (DN92_00105): glycine cleavage system protein GcvH [K02437]

Modules complete in this genome
* Tetrahydrofolate biosynthesis, GTP => THF (M00126)
